Organism: Aliidiomarina iranensis. Proteins placed by automatic annotation (unreviewed entries).

Sub-pathway: L-glutamate and succinate from L-arginine
Step 2 of 5: N-succinylarginine dihydrolase (EC 3.5.3.23). Genes: astB (CWE08_05950, A0A432VWP7)
  N(2)-succinyl-L-arginine + 2 H2O + 2 H(+) = N(2)-succinyl-L-ornithine + 2 NH4(+) + CO2 [RHEA:19533]
Step 4 of 5: succinylglutamate-semialdehyde dehydrogenase (EC 1.2.1.71). Genes: astD (CWE08_10660, A0A432VRU0)
  N-succinyl-L-glutamate 5-semialdehyde + NAD(+) + H2O = N-succinyl-L-glutamate + NADH + 2 H(+) [RHEA:10812]
Step 5 of 5: succinylglutamate desuccinylase (EC 3.5.1.96). Genes: astE (CWE08_05530, A0A432W0T0)
  N-succinyl-L-glutamate + H2O = L-glutamate + succinate [RHEA:15169]

Pathway: L-arginine degradation via AST pathway (amino-acid degradation) in Aliidiomarina iranensis.
